Protein lipoylation via exogenous pathway in Leishmania mexicana MHOM/GT/2001/U1103

Class: Protein modification. Proteins placed by automatic annotation (unreviewed entries).

Other members. Genes: LMXM_07_1060 (E9ALC5)
